EMBL GEMs Ignatzschineria larvae DSM 13226: Amino Acid Metabolism
Organism: Ignatzschineria larvae DSM 13226
3 reactions and 2 genes.
The model file names no subsystems; reactions are grouped by the subsystem or pathway that their identifiers have in BiGG, VMH, KEGG or MetaCyc, so a group may be only a fragment of its pathway.

- Glyceraldehyde 3-phosphate + L-Glutamine + Alpha-D-Ribose 5-phosphate → L-Glutamate + H+ + 3 H2O + Phosphate + Pyridoxal 5'-phosphate in the cytosol. Pyridoxal-5-phosphate synthase, no gene assigned.
- N2-Acetyl-L-ornithine + L-Glutamate ⇌ N-Acetyl-L-glutamate + Ornithine in the cytosol. Ornithine transacetylase (EC 2.3.1.35), encoded by WP_026878617.1 or WP_026879044.1.
- L-Homoserine + O-Phospho-L-serine → O-Phospho-L-homoserine + L-Serine in the cytosol. Phosphoserine:homoserine phosphotransferase, no gene assigned.

Genes: WP_026878617.1, WP_026879044.1